A KEGG organism pathway
Organism: Natronomonas moolapensis (Prokaryotes > Archaea > Methanobacteriota > Natronomonas)
Projected from a reference pathway through KEGG orthologs, so not all of it need apply to this organism.

## Reactions
UDP-alpha-D-galactose <=> UDP-glucose. UDP-glucose <=> UDP-alpha-D-galactose (R00291, EC 5.1.3.2). Catalysed by UDP-glucose 4-epimerase: Nmlp_1944, Nmlp_3641.
D-Galactonate => 2-Dehydro-3-deoxy-D-galactonate. D-Galactonate <=> 2-Dehydro-3-deoxy-D-galactonate + H2O (R03033, EC 4.2.1.140). Catalysed by gluconate/galactonate dehydratase: gnaD (Nmlp_1390).
D-Glucose 1-phosphate <=> alpha-D-Glucose 6-phosphate (R00959, EC 5.4.2.2). Catalysed by phosphomannomutase / phosphoglucomutase: pmm1 (Nmlp_3281).

## Other genes on the map
kdgK (Nmlp_1389): 2-keto-3-deoxygluconate kinase [K28886; EC 2.7.1.178, 2.7.1.58]

Name of this pathway: Galactose metabolism - Natronomonas moolapensis
KEGG pathway nmo00052
Class: Metabolism > Carbohydrate metabolism
